AMP biosynthesis via de novo pathway in Tichowtungia aerotolerans

Class: Purine metabolism. Proteins placed by automatic annotation (unreviewed entries).

Sub-pathway: AMP from IMP
Step 1 of 2: adenylosuccinate synthase (EC 6.3.4.4). Genes: purA (GT409_12455, A0A6P1M8J6)
  IMP + L-aspartate + GTP = N(6)-(1,2-dicarboxyethyl)-AMP + GDP + phosphate + 2 H(+) [RHEA:15753]
Step 2 of 2: adenylosuccinate lyase (EC 4.3.2.2). Genes: purB (GT409_09985, A0A6P1MFC4)
  (2S)-2-[5-amino-1-(5-phospho-beta-D-ribosyl)imidazole-4-carboxamido]succinate = 5-amino-1-(5-phospho-beta-D-ribosyl)imidazole-4-carboxamide + fumarate [RHEA:23920]
  N(6)-(1,2-dicarboxyethyl)-AMP = fumarate + AMP [RHEA:16853]
